L-histidine degradation into L-glutamate in Bos indicus x Bos taurus

Class: Amino-acid degradation. Proteins placed by automatic annotation (unreviewed entries).

Sub-pathway: N-formimidoyl-L-glutamate from L-histidine
Step 1 of 3: histidine ammonia-lyase (EC 4.3.1.3). Genes: HAL (A0A4W2DI87)
  L-histidine = trans-urocanate + NH4(+) [RHEA:21232]
Step 2 of 3: urocanate hydratase (EC 4.2.1.49). Genes: UROC1 (A0A4W2BQQ5)
  4-imidazolone-5-propanoate = trans-urocanate + H2O [RHEA:13101]
Step 3 of 3: imidazolonepropionase (EC 3.5.2.7). Genes: SNRPF (A0A4W2F313)
  4-imidazolone-5-propanoate + H2O = N-formimidoyl-L-glutamate [RHEA:23660]

Not placed at a step:
Other members. Genes: FTCD (A0A4W2F282)
